Geranylgeranyldiphosphate biosynthesis II (plastidic)

Organism: Citrullus lanatus
Source: Plant Reactome R-CLA-1119545; GO: geranylgeranyl diphosphate biosynthetic process (GO:0033386)

Inferred computationally, by protein orthology, from the curated rice pathway; names of forms and residue numbers follow that pathway's proteins.

Parent pathway: Secondary metabolism

Steps:

1. 3-phosphoshikimate 1-carboxyvinyltransferase
Inputs: IPPP + FAPP
Outputs: geranylgeranyl diphosphate + PPi
Takes place in: plastid stroma
Enzyme or catalyst: Cla010850, geranylgeranyl diphosphate synthase activity (EC 2.5.1.29)
Where:
  IPPP = isopentenyl diphosphate(3-)
  FAPP = 2-trans,6-trans-farnesyl diphosphate(3-)
  geranylgeranyl diphosphate = 2-trans,6-trans,10-trans-geranylgeranyl diphosphate

Members (1): Cla010850